C5-Branched dibasic acid metabolism - Caulobacter mirabilis
KEGG pathway cmb00660
Organism: Caulobacter mirabilis (Prokaryotes > Bacteria > Alphaproteobacteria > Caulobacter)
Derived from the reference map by orthology, which does not show that the pathway is active here.
Class: Metabolism > Carbohydrate metabolism

Isoleucine biosynthesis, pyruvate => 2-oxobutanoate (module M00535, partly present):
Step 1: Pyruvate => (R)-2-Methylmalate. Reaction R07399. No gene is listed for this step.
Step 2: (R)-2-Methylmalate <=> 2-Methylmaleate. (R)-2-Methylmalate <=> 2-Methylmaleate + H2O (R03896, EC 4.2.1.35). Catalysed by 3-isopropylmalate/(R)-2-methylmalate dehydratase large subunit: leuC (CSW64_19605), leuC (CSW64_18030); 3-isopropylmalate/(R)-2-methylmalate dehydratase small subunit: leuD (CSW64_19595), leuD (CSW64_18035).
Step 3: 2-Methylmaleate <=> D-erythro-3-Methylmalate. 2-Methylmaleate + H2O <=> D-erythro-3-Methylmalate (R03898, EC 4.2.1.35). Catalysed by 3-isopropylmalate/(R)-2-methylmalate dehydratase large subunit: leuC; 3-isopropylmalate/(R)-2-methylmalate dehydratase small subunit: leuD.
Step 4: D-erythro-3-Methylmalate <=> 2-Oxobutanoate. 2-Oxobutanoate + CO2 + NADH + H+ <=> D-erythro-3-Methylmalate + NAD+ (R00994, EC 1.1.1.85). Catalysed by 3-isopropylmalate dehydrogenase: leuB (CSW64_19585).

Further reactions:
- Pyruvate => (S)-2-Acetolactate. (S)-2-Acetolactate + CO2 <=> 2 Pyruvate (R00226, EC 2.2.1.6). Catalysed by acetolactate synthase I/II/III large subunit: CSW64_07795, CSW64_04685; acetolactate synthase I/III small subunit: CSW64_07790.
- Propanoyl-CoA + Glyoxylate <=> L-erythro-3-Methylmalyl-CoA (R00934, EC 4.1.3.24). Catalysed by malyl-CoA/(S)-citramalyl-CoA lyase: CSW64_04970.
- L-erythro-3-Methylmalyl-CoA <=> 2-Methylfumaryl-CoA. L-erythro-3-Methylmalyl-CoA <=> 2-Methylfumaryl-CoA + H2O (R05076, EC 4.2.1.148). Catalysed by 2-methylfumaryl-CoA hydratase: CSW64_19910.
- Itaconate <=> Itaconyl-CoA. ATP + Itaconate + CoA <=> ADP + Orthophosphate + Itaconyl-CoA (R02404, EC 6.2.1.5). Catalysed by succinyl-CoA synthetase alpha subunit: CSW64_19975; succinyl-CoA synthetase beta subunit: CSW64_19970.
- (3S)-Citramalyl-CoA <=> Pyruvate. (3S)-Citramalyl-CoA <=> Acetyl-CoA + Pyruvate (R00237, EC 4.1.3.25). Catalysed by malyl-CoA/(S)-citramalyl-CoA lyase: CSW64_04970.
